One subsystem of EMBL GEMs Piscibacillus halophilus DSM 21633, a genome-scale metabolic model of Piscibacillus halophilus DSM 21633: 3 reactions and 3 genes.
The model file names no subsystems; reactions are grouped by the subsystem or pathway that their identifiers have in BiGG, VMH, KEGG or MetaCyc, so a group may be only a fragment of its pathway.

1. Pyruvate carboxylase, EC 6.4.1.1
   ATP + Bicarbonate + Pyruvate → ADP + H+ + Oxaloacetate + Phosphate  (cytosol)
   Genes: WP_091775485.1

2. Pyruvate dehydrogenase (dihydrolipoamide dehydrogenase) reversible, EC 1.8.1.4
   NAD+ + Dihydrolipoamide → H+ + NADH + Lipoamide  (cytosol)
   Genes: WP_091773375.1 or WP_091775231.1

3. Oxoglutarate dehydrogenase (lipoamide), EC 1.2.4.2
   2-Oxoglutarate + H+ + Lipoamide ⇌ CO2 + S Succinyldihydrolipoamide  (cytosol)

Subsystem: TCA cycle